Ergosterol biosynthesis in Hansenula anomala

Class: Steroid metabolism. Proteins placed by automatic annotation (unreviewed entries).

Other members. Genes: WICANDRAFT_95956 (A0A1E3NYP1), WICANDRAFT_80463 (A0A1E3NZ97), WICANDRAFT_64285 (A0A1E3NZU0)
